# Riboflavin metabolism - Roseinatronobacter sp. S2
KEGG pathway pbae00740
Organism: Roseinatronobacter sp. S2 (Prokaryotes > Bacteria > Alphaproteobacteria > Roseinatronobacter)
Projected from a reference pathway through KEGG orthologs, so not all of it need apply to this organism.
Class: Metabolism > Metabolism of cofactors and vitamins

## Riboflavin biosynthesis, plants and bacteria, GTP => riboflavin/FMN/FAD (module M00125, partly present)
Step 1: GTP => 2,5-Diamino-6-(5-phospho-D-ribosylamino)pyrimidin-4(3H)-one. GTP + 4 H2O <=> Formate + 2,5-Diamino-6-(5-phospho-D-ribosylamino)pyrimidin-4(3H)-one + 2 Orthophosphate (R00425, EC 3.5.4.25). Catalysed by GTP cyclohydrolase II: ribA (P8S53_03775), ribA (P8S53_04665); 3,4-dihydroxy 2-butanone 4-phosphate synthase / GTP cyclohydrolase II: ribB (P8S53_13940).
Step 2: 2,5-Diamino-6-(5-phospho-D-ribosylamino)pyrimidin-4(3H)-one => 5-Amino-6-(5'-phosphoribosylamino)uracil. 2,5-Diamino-6-(5-phospho-D-ribosylamino)pyrimidin-4(3H)-one + H2O <=> 5-Amino-6-(5'-phosphoribosylamino)uracil + Ammonia (R03459, EC 3.5.4.26). Catalysed by diaminohydroxyphosphoribosylaminopyrimidine deaminase / 5-amino-6-(5-phosphoribosylamino)uracil reductase: ribD (P8S53_14060).
Step 3: 5-Amino-6-(5'-phosphoribosylamino)uracil => 5-Amino-6-(5'-phospho-D-ribitylamino)uracil. 5-Amino-6-(5'-phospho-D-ribitylamino)uracil + NADP+ <=> 5-Amino-6-(5'-phosphoribosylamino)uracil + NADPH + H+ (R03458, EC 1.1.1.193). Catalysed by diaminohydroxyphosphoribosylaminopyrimidine deaminase / 5-amino-6-(5-phosphoribosylamino)uracil reductase: ribD.
Step 4: 5-Amino-6-(5'-phospho-D-ribitylamino)uracil => 5-Amino-6-(1-D-ribitylamino)uracil. Reaction R07280. No gene is listed for this step.
Step 5: New starting compound: D-Ribulose 5-phosphate => L-3,4-Dihydroxybutan-2-one 4-phosphate. D-Ribulose 5-phosphate <=> L-3,4-Dihydroxybutan-2-one 4-phosphate + Formate (R07281, EC 4.1.99.12). Catalysed by 3,4-dihydroxy 2-butanone 4-phosphate synthase / GTP cyclohydrolase II: ribB.
Step 6: 5-Amino-6-(1-D-ribitylamino)uracil + L-3,4-Dihydroxybutan-2-one 4-phosphate => 6,7-Dimethyl-8-(D-ribityl)lumazine. 5-Amino-6-(1-D-ribitylamino)uracil + L-3,4-Dihydroxybutan-2-one 4-phosphate <=> 6,7-Dimethyl-8-(D-ribityl)lumazine + 2 H2O + Orthophosphate (R04457, EC 2.5.1.78). Catalysed by 6,7-dimethyl-8-ribityllumazine synthase: P8S53_13935, P8S53_14090.
Step 7: 6,7-Dimethyl-8-(D-ribityl)lumazine => Riboflavin. 2 6,7-Dimethyl-8-(D-ribityl)lumazine <=> Riboflavin + 5-Amino-6-(1-D-ribitylamino)uracil (R00066, EC 2.5.1.9). Catalysed by riboflavin synthase: P8S53_08625.
Step 8: Riboflavin => FMN. ATP + Riboflavin <=> ADP + FMN (R00549, EC 2.7.1.26). Catalysed by riboflavin kinase / FMN adenylyltransferase: P8S53_10735.
Step 9: FMN => FAD. ATP + FMN <=> Diphosphate + FAD (R00161, EC 2.7.7.2). Catalysed by riboflavin kinase / FMN adenylyltransferase: P8S53_10735.

## Further reactions
FMN => Reduced FMN. Reduced FMN + NAD+ <=> FMN + NADH + H+ (R05705, EC 1.5.1.42). Catalysed by sulfoquinovose monooxygenase component: P8S53_06025.
Reduced FMN => Dimethylbenzimidazole. Reduced FMN + Oxygen <=> Dimethylbenzimidazole + D-Erythrose 4-phosphate + H2O (R09083, EC 1.13.11.79). Catalysed by 5,6-dimethylbenzimidazole synthase: bluB (P8S53_11855).
Dimethylallyl phosphate + Reduced FMN => Prenylated FMNH2. Dimethylallyl phosphate + Reduced FMN <=> Prenylated FMNH2 + Orthophosphate (R11225, EC 2.5.1.129). Catalysed by flavin prenyltransferase: P8S53_20710.
